A KEGG organism pathway
Organism: Hafnia paralvei (Prokaryotes > Bacteria > Enterobacteria > Hafnia)
Projected from a reference pathway through KEGG orthologs, so not all of it need apply to this organism.
Only part of this genome's gene assignments is listed here.

Reaction sequence 1:
1. 5-Phospho-alpha-D-ribose 1-diphosphate + L-Glutamine => 5-Phosphoribosylamine. 5-Phosphoribosylamine + Diphosphate + L-Glutamate <=> L-Glutamine + 5-Phospho-alpha-D-ribose 1-diphosphate + H2O (R01072, EC 2.4.2.14). Catalysed by amidophosphoribosyltransferase: AL518_11340.
2. 5-Phosphoribosylamine => 5'-Phosphoribosylglycinamide. ATP + 5-Phosphoribosylamine + Glycine <=> ADP + Orthophosphate + 5'-Phosphoribosylglycinamide (R04144, EC 6.3.4.13). Catalysed by phosphoribosylamine---glycine ligase: AL518_03275.
3. 5'-Phosphoribosylglycinamide => 5'-Phosphoribosyl-N-formylglycinamide. 10-Formyltetrahydrofolate + 5'-Phosphoribosylglycinamide <=> Tetrahydrofolate + 5'-Phosphoribosyl-N-formylglycinamide (R04325, EC 2.1.2.2). Catalysed by phosphoribosylglycinamide formyltransferase 1: AL518_10420. Alternatively: Formate + ATP + 5'-Phosphoribosylglycinamide <=> ADP + Orthophosphate + 5'-Phosphoribosyl-N-formylglycinamide (R06974, EC 6.3.1.21). Catalysed by phosphoribosylglycinamide formyltransferase 2: AL518_14230.
4. 5'-Phosphoribosyl-N-formylglycinamide => 2-(Formamido)-N1-(5'-phosphoribosyl)acetamidine. ATP + 5'-Phosphoribosyl-N-formylglycinamide + L-Glutamine + H2O <=> ADP + Orthophosphate + 2-(Formamido)-N1-(5'-phosphoribosyl)acetamidine + L-Glutamate (R04463, EC 6.3.5.3). Catalysed by phosphoribosylformylglycinamidine synthase: AL518_09140.
5. 2-(Formamido)-N1-(5'-phosphoribosyl)acetamidine => Aminoimidazole ribotide. ATP + 2-(Formamido)-N1-(5'-phosphoribosyl)acetamidine <=> ADP + Orthophosphate + Aminoimidazole ribotide (R04208, EC 6.3.3.1). Catalysed by phosphoribosylformylglycinamidine cyclo-ligase: AL518_10425.
6. Aminoimidazole ribotide => 5-Carboxyamino-1-(5-phospho-D-ribosyl)imidazole. ATP + Aminoimidazole ribotide + HCO3- <=> ADP + Orthophosphate + 5-Carboxyamino-1-(5-phospho-D-ribosyl)imidazole (R07404, EC 6.3.4.18). Catalysed by 5-(carboxyamino)imidazole ribonucleotide synthase: AL518_19500.
7. 5-Carboxyamino-1-(5-phospho-D-ribosyl)imidazole <=> 1-(5-Phospho-D-ribosyl)-5-amino-4-imidazolecarboxylate (R07405, EC 5.4.99.18). Catalysed by 5-(carboxyamino)imidazole ribonucleotide mutase: purE (AL518_19495).
8. 1-(5-Phospho-D-ribosyl)-5-amino-4-imidazolecarboxylate <=> 1-(5'-Phosphoribosyl)-5-amino-4-(N-succinocarboxamide)-imidazole. ATP + 1-(5-Phospho-D-ribosyl)-5-amino-4-imidazolecarboxylate + L-Aspartate <=> ADP + Orthophosphate + 1-(5'-Phosphoribosyl)-5-amino-4-(N-succinocarboxamide)-imidazole (R04591, EC 6.3.2.6). Catalysed by phosphoribosylaminoimidazole-succinocarboxamide synthase: AL518_10820.
9. 1-(5'-Phosphoribosyl)-5-amino-4-(N-succinocarboxamide)-imidazole <=> 1-(5'-Phosphoribosyl)-5-amino-4-imidazolecarboxamide. 1-(5'-Phosphoribosyl)-5-amino-4-(N-succinocarboxamide)-imidazole <=> Fumarate + 1-(5'-Phosphoribosyl)-5-amino-4-imidazolecarboxamide (R04559, EC 4.3.2.2). Catalysed by adenylosuccinate lyase: AL518_15675.
10. 1-(5'-Phosphoribosyl)-5-amino-4-imidazolecarboxamide => 1-(5'-Phosphoribosyl)-5-formamido-4-imidazolecarboxamide. 10-Formyltetrahydrofolate + 1-(5'-Phosphoribosyl)-5-amino-4-imidazolecarboxamide <=> Tetrahydrofolate + 1-(5'-Phosphoribosyl)-5-formamido-4-imidazolecarboxamide (R04560, EC 2.1.2.3). Catalysed by phosphoribosylaminoimidazolecarboxamide formyltransferase / IMP cyclohydrolase: purH (AL518_03270).
11. 1-(5'-Phosphoribosyl)-5-formamido-4-imidazolecarboxamide <=> IMP. IMP + H2O <=> 1-(5'-Phosphoribosyl)-5-formamido-4-imidazolecarboxamide (R01127, EC 3.5.4.10). Catalysed by phosphoribosylaminoimidazolecarboxamide formyltransferase / IMP cyclohydrolase: purH.

Reaction sequence 2:
1. IMP => Xanthosine 5'-phosphate. IMP + NAD+ + H2O <=> Xanthosine 5'-phosphate + NADH + H+ (R01130, EC 1.1.1.205). Catalysed by IMP dehydrogenase: AL518_00160.
2. Xanthosine 5'-phosphate => GMP. ATP + Xanthosine 5'-phosphate + Ammonia <=> AMP + Diphosphate + GMP (R01230, EC 6.3.5.2). Catalysed by GMP synthase (glutamine-hydrolysing): AL518_00155, AL518_01775. Alternatively: ATP + Xanthosine 5'-phosphate + L-Glutamine + H2O <=> AMP + Diphosphate + GMP + L-Glutamate (R01231, EC 6.3.5.2). Catalysed by GMP synthase (glutamine-hydrolysing): AL518_00155, AL518_01775.
3. GMP <=> GDP. ATP + GMP <=> ADP + GDP (R00332, EC 2.7.4.8). Catalysed by guanylate kinase: AL518_04455.
4. GDP <=> GTP. ATP + GDP <=> ADP + GTP (R00330, EC 2.7.4.6). Catalysed by nucleoside-diphosphate kinase: AL518_00230.

Reaction sequence 3:
1. IMP => N6-(1,2-Dicarboxyethyl)-AMP. GTP + IMP + L-Aspartate <=> GDP + Orthophosphate + N6-(1,2-Dicarboxyethyl)-AMP (R01135, EC 6.3.4.4). Catalysed by adenylosuccinate synthase: AL518_02250.
2. N6-(1,2-Dicarboxyethyl)-AMP => AMP. N6-(1,2-Dicarboxyethyl)-AMP <=> Fumarate + AMP (R01083, EC 4.3.2.2). Catalysed by adenylosuccinate lyase: AL518_15675.
3. AMP <=> ADP. ATP + AMP <=> 2 ADP (R00127, EC 2.7.4.3). Catalysed by adenylate kinase: AL518_10275.
4. ADP <=> ATP. ATP + NDP <=> ADP + Nucleoside triphosphate (R00331, EC 2.7.4.6). Catalysed by nucleoside-diphosphate kinase: AL518_00230.

Reaction sequence 4:
1. ADP => dADP. dADP + Thioredoxin disulfide + H2O <=> Thioredoxin + ADP (R02017, EC 1.17.4.1). Catalysed by ribonucleoside-diphosphate reductase alpha chain: AL518_11815; ribonucleoside-diphosphate reductase beta chain: AL518_11810.
2. dADP <=> dATP. ATP + dADP <=> ADP + dATP (R01137, EC 2.7.4.6). Catalysed by nucleoside-diphosphate kinase: AL518_00230.
3. New starting compound: GDP => dGDP. dGDP + Thioredoxin disulfide + H2O <=> GDP + Thioredoxin (R02019, EC 1.17.4.1). Catalysed by ribonucleoside-diphosphate reductase alpha chain: AL518_11815; ribonucleoside-diphosphate reductase beta chain: AL518_11810.
4. dGDP <=> dGTP. ATP + dGDP <=> ADP + dGTP (R01857, EC 2.7.4.6). Catalysed by nucleoside-diphosphate kinase: AL518_00230.
5. New starting compound: CDP => dCDP. dCDP + Thioredoxin disulfide + H2O <=> Thioredoxin + CDP (R02024, EC 1.17.4.1). Catalysed by ribonucleoside-diphosphate reductase alpha chain: AL518_11815; ribonucleoside-diphosphate reductase beta chain: AL518_11810.
6. dCDP => dCTP. ATP + dCDP <=> ADP + dCTP (R02326, EC 2.7.4.6). Catalysed by nucleoside-diphosphate kinase: AL518_00230.
7. New starting compound: UDP => dUDP. dUDP + Thioredoxin disulfide + H2O <=> Thioredoxin + UDP (R02018, EC 1.17.4.1). Catalysed by ribonucleoside-diphosphate reductase alpha chain: AL518_11815; ribonucleoside-diphosphate reductase beta chain: AL518_11810.
8. dUDP => dUTP. ATP + dUDP <=> ADP + dUTP (R02331, EC 2.7.4.6). Catalysed by nucleoside-diphosphate kinase: AL518_00230.

Reaction sequence 5 (genes listed for only part of it):
1. AMP => IMP. Reaction R00181.
2. IMP => Inosine. IMP + H2O <=> Inosine + Orthophosphate (R01126, EC 3.1.3.5). Catalysed by 5'-nucleotidase: AL518_19020; 5'/3'-nucleotidase: AL518_00775; 5'-nucleotidase / UDP-sugar diphosphatase: ushA (AL518_10300).
3. From the substrate of step 1: AMP => Adenosine. AMP + H2O <=> Adenosine + Orthophosphate (R00183, EC 3.1.3.5). Catalysed by 5'-nucleotidase: AL518_19020; 5'/3'-nucleotidase: AL518_00775; 5'-nucleotidase / UDP-sugar diphosphatase: ushA.
4. Adenosine => Inosine. Adenosine + H2O <=> Inosine + Ammonia (R01560, EC 3.5.4.4). Catalysed by adenosine deaminase: AL518_14670; purine-nucleoside/S-methyl-5'-thioadenosine phosphorylase / adenosine deaminase: AL518_00575.
5. Inosine <=> Hypoxanthine. Inosine + Orthophosphate <=> Hypoxanthine + alpha-D-Ribose 1-phosphate (R01863, EC 2.4.2.1). Catalysed by purine-nucleoside phosphorylase: AL518_18865; purine-nucleoside phosphorylase: deoD (AL518_01390); purine-nucleoside/S-methyl-5'-thioadenosine phosphorylase / adenosine deaminase: AL518_00575; purine/pyrimidine-nucleoside phosphorylase: AL518_10625.
6. Hypoxanthine => Xanthine. Hypoxanthine + NAD+ + H2O <=> Xanthine + NADH + H+ (R01768, EC 1.17.1.4). Catalysed by xanthine dehydrogenase molybdenum-binding subunit: AL518_08160; xanthine dehydrogenase FAD-binding subunit: AL518_08155.
7. Xanthine => Urate. Xanthine + NAD+ + H2O <=> Urate + NADH + H+ (R02103, EC 1.17.1.4). Catalysed by xanthine dehydrogenase molybdenum-binding subunit: AL518_08160; xanthine dehydrogenase FAD-binding subunit: AL518_08155.

Reaction sequence 6:
1. GMP => Guanosine. GMP + H2O <=> Guanosine + Orthophosphate (R01227, EC 3.1.3.5). Catalysed by 5'-nucleotidase: AL518_19020; 5'/3'-nucleotidase: AL518_00775; 5'-nucleotidase / UDP-sugar diphosphatase: ushA.
2. Guanosine <=> Guanine. Guanosine + Orthophosphate <=> Guanine + alpha-D-Ribose 1-phosphate (R02147, EC 2.4.2.1). Catalysed by purine-nucleoside phosphorylase: AL518_18865; purine-nucleoside phosphorylase: deoD; purine-nucleoside/S-methyl-5'-thioadenosine phosphorylase / adenosine deaminase: AL518_00575; purine/pyrimidine-nucleoside phosphorylase: AL518_10625.
3. Guanine => Xanthine. Guanine + H2O <=> Xanthine + Ammonia (R01676, EC 3.5.4.3). Catalysed by guanine deaminase: AL518_05370, guaD (AL518_06645).
4. Xanthine => Urate. Reaction R02103 (AL518_08160, AL518_08155), as in step 7 of reaction sequence 5.

Further reactions:
  5-Hydroxyisourate => 5-Hydroxy-2-oxo-4-ureido-2,5-dihydro-1H-imidazole-5-carboxylate. 5-Hydroxyisourate + H2O <=> 5-Hydroxy-2-oxo-4-ureido-2,5-dihydro-1H-imidazole-5-carboxylate (R06601, EC 3.5.2.17). Catalysed by 5-hydroxyisourate hydrolase: uraH (AL518_19295).
  D-Ribose 5-phosphate => 5-Phospho-alpha-D-ribose 1-diphosphate. ATP + D-Ribose 5-phosphate <=> AMP + 5-Phospho-alpha-D-ribose 1-diphosphate (R01049, EC 2.7.6.1). Catalysed by ribose-phosphate pyrophosphokinase: AL518_16195.
  1-(5'-Phosphoribosyl)-5-amino-4-imidazolecarboxamide <=> 5-Amino-4-imidazolecarboxyamide. 1-(5'-Phosphoribosyl)-5-amino-4-imidazolecarboxamide + Diphosphate <=> 5-Amino-4-imidazolecarboxyamide + 5-Phospho-alpha-D-ribose 1-diphosphate (R04378, EC 2.4.2.7). Catalysed by adenine phosphoribosyltransferase: AL518_10230.
  AMP => Adenine. AMP + H2O <=> Adenine + D-Ribose 5-phosphate (R00182, EC 3.2.2.4). Catalysed by AMP nucleosidase: AL518_14775; pyrimidine/purine-5'-nucleotide nucleosidase: AL518_08895.
  Adenine => Hypoxanthine. Adenine + H2O <=> Hypoxanthine + Ammonia (R01244, EC 3.5.4.2). Catalysed by adenine deaminase: AL518_04700.
  Hypoxanthine => IMP. IMP + Diphosphate <=> Hypoxanthine + 5-Phospho-alpha-D-ribose 1-diphosphate (R01132, EC 2.4.2.8). Catalysed by hypoxanthine phosphoribosyltransferase: AL518_00460.
  Adenine <=> Deoxyadenosine. Deoxyadenosine + Orthophosphate <=> Adenine + 2-Deoxy-D-ribose 1-phosphate (R02557, EC 2.4.2.1). Catalysed by purine-nucleoside phosphorylase: AL518_18865; purine-nucleoside phosphorylase: deoD.
  dAMP <=> dADP. ATP + dAMP <=> ADP + dADP (R01547, EC 2.7.4.3). Catalysed by adenylate kinase: AL518_10275.
  dAMP <=> Deoxyadenosine. dAMP + H2O <=> Deoxyadenosine + Orthophosphate (R02088, EC 3.1.3.5, 3.1.3.89). Catalysed by 5'-nucleotidase: AL518_19020; 5'/3'-nucleotidase: AL518_00775; 5'-deoxynucleotidase: AL518_11465; 5'-nucleotidase / UDP-sugar diphosphatase: ushA.
  Deoxyadenosine => Deoxyinosine. Deoxyadenosine + H2O <=> Deoxyinosine + Ammonia (R02556, EC 3.5.4.4). Catalysed by adenosine deaminase: AL518_14670.
  Deoxyinosine <=> Hypoxanthine. Deoxyinosine + Orthophosphate <=> Hypoxanthine + 2-Deoxy-D-ribose 1-phosphate (R02748, EC 2.4.2.1). Catalysed by purine-nucleoside phosphorylase: AL518_18865; purine-nucleoside phosphorylase: deoD.
  AMP <=> Adenine. AMP + Diphosphate <=> Adenine + 5-Phospho-alpha-D-ribose 1-diphosphate (R00190, EC 2.4.2.7). Catalysed by adenine phosphoribosyltransferase: AL518_10230.
  Inosine <=> IMP. ATP + Inosine <=> ADP + IMP (R01131, EC 2.7.1.73). Catalysed by inosine kinase: AL518_10285.
  Adenosine <=> Adenine. Adenosine + Orthophosphate <=> Adenine + alpha-D-Ribose 1-phosphate (R01561, EC 2.4.2.1). Catalysed by purine-nucleoside phosphorylase: AL518_18865; purine-nucleoside phosphorylase: deoD; purine-nucleoside/S-methyl-5'-thioadenosine phosphorylase / adenosine deaminase: AL518_00575; purine/pyrimidine-nucleoside phosphorylase: AL518_10625.
  Xanthine => Xanthosine 5'-phosphate. Xanthosine 5'-phosphate + Diphosphate <=> Xanthine + 5-Phospho-alpha-D-ribose 1-diphosphate (R02142, EC 2.4.2.22, 2.4.2.8). Catalysed by hypoxanthine phosphoribosyltransferase: AL518_00460; xanthine phosphoribosyltransferase: AL518_09245.
  Xanthosine 5'-phosphate => Xanthosine. Xanthosine 5'-phosphate + H2O <=> Xanthosine + Orthophosphate (R02719, EC 3.1.3.5). Catalysed by 5'-nucleotidase: AL518_19020; 5'/3'-nucleotidase: AL518_00775; 5'-nucleotidase / UDP-sugar diphosphatase: ushA.
  Xanthosine <=> Xanthine. Xanthosine + Orthophosphate <=> Xanthine + alpha-D-Ribose 1-phosphate (R02297, EC 2.4.2.1). Catalysed by purine-nucleoside phosphorylase: AL518_18865; purine-nucleoside phosphorylase: deoD; purine/pyrimidine-nucleoside phosphorylase: AL518_10625.
  Carbamoyl phosphate => HCO3- + Ammonia. ATP + Ammonia + HCO3- <=> ADP + Carbamoyl phosphate + H2O (R00150, EC 2.7.2.2). Catalysed by carbamate kinase: arcC (AL518_06600), AL518_07010.
  P1,P4-Bis(5'-adenosyl)tetraphosphate => ADP. P1,P4-Bis(5'-adenosyl)tetraphosphate + H2O <=> 2 ADP (R00125, EC 3.6.1.41). Catalysed by bis(5'-nucleosyl)-tetraphosphatase (symmetrical): apaH (AL518_08270).
  ATP => AMP. ATP + H2O <=> AMP + Diphosphate (R00087, EC 3.6.1.9). Catalysed by nucleoside triphosphate diphosphatase: AL518_19595.
  ATP => 3',5'-Cyclic AMP. ATP <=> 3',5'-Cyclic AMP + Diphosphate (R00089, EC 4.6.1.1). Catalysed by adenylate cyclase, class 1: AL518_03805; adenylate cyclase, class 2: AL518_05465.
  3',5'-Cyclic AMP => AMP. 3',5'-Cyclic AMP + H2O <=> AMP (R00191, EC 3.1.4.17, 3.1.4.53). Catalysed by 3',5'-cyclic-nucleotide phosphodiesterase: AL518_18890; 3',5'-cyclic-AMP phosphodiesterase: AL518_03185.
  ATP => dATP. ATP + Formate <=> dATP + CO2 + H2O (R11634, EC 1.1.98.6). Catalysed by ribonucleoside-triphosphate reductase (formate): AL518_01805.
  GMP => IMP. IMP + Ammonia + NADP+ <=> GMP + NADPH + H+ (R01134, EC 1.7.1.7). Catalysed by GMP reductase: AL518_08550.
  GMP <=> Guanosine. ATP + Guanosine <=> ADP + GMP (R01228, EC 2.7.1.73). Catalysed by inosine kinase: AL518_10285.
  Guanine => GMP. GMP + Diphosphate <=> Guanine + 5-Phospho-alpha-D-ribose 1-diphosphate (R01229, EC 2.4.2.22, 2.4.2.8). Catalysed by hypoxanthine phosphoribosyltransferase: AL518_00460; xanthine phosphoribosyltransferase: AL518_09245.
  dGTP => dGMP. dGTP + H2O <=> dGMP + Diphosphate (R01855, EC 3.6.1.-). Catalysed by XTP/dITP diphosphohydrolase: rdgB (AL518_02405).
  dGMP <=> Deoxyguanosine. dGMP + H2O <=> Deoxyguanosine + Orthophosphate (R01968, EC 3.1.3.5, 3.1.3.89). Catalysed by 5'-nucleotidase: AL518_19020; 5'/3'-nucleotidase: AL518_00775; 5'-deoxynucleotidase: AL518_11465; 5'-nucleotidase / UDP-sugar diphosphatase: ushA.
  dGMP <=> dGDP. ATP + dGMP <=> ADP + dGDP (R02090, EC 2.7.4.8). Catalysed by guanylate kinase: AL518_04455.
  N6-Succino-2-amino-2'-deoxyadenylate => dZMP. N6-Succino-2-amino-2'-deoxyadenylate <=> dZMP + Fumarate (R12851, EC 4.3.2.2). Catalysed by adenylosuccinate lyase: AL518_15675.
  dZMP => dZDP. dZMP + ATP <=> dZDP + ADP (R12852, EC 2.7.4.8). Catalysed by guanylate kinase: AL518_04455.
  dZDP => dZTP. dZDP + ATP <=> dZTP + ADP (R12853, EC 2.7.4.6). Catalysed by nucleoside-diphosphate kinase: AL518_00230.
  Deoxyguanosine <=> Guanine. Deoxyguanosine + Orthophosphate <=> Guanine + 2-Deoxy-D-ribose 1-phosphate (R01969, EC 2.4.2.1). Catalysed by purine-nucleoside phosphorylase: AL518_18865; purine-nucleoside phosphorylase: deoD.
  dGTP => Deoxyguanosine. dGTP + H2O <=> Deoxyguanosine + Triphosphate (R01856, EC 3.1.5.1). Catalysed by dGTPase: AL518_00090.
  GTP => GMP. GTP + H2O <=> GMP + Diphosphate (R00426, EC 3.6.1.9). Catalysed by nucleoside triphosphate diphosphatase: AL518_19595.
  GTP => Guanosine 3'-diphosphate 5'-triphosphate. ATP + GTP <=> AMP + Guanosine 3'-diphosphate 5'-triphosphate (R00429, EC 2.7.6.5). Catalysed by GTP pyrophosphokinase: AL518_19680; GTP diphosphokinase / guanosine-3',5'-bis(diphosphate) 3'-diphosphatase: AL518_04465.
  Guanosine 3'-diphosphate 5'-triphosphate <=> Guanosine 3',5'-bis(diphosphate). Guanosine 3'-diphosphate 5'-triphosphate + H2O <=> Guanosine 3',5'-bis(diphosphate) + Orthophosphate (R03409, EC 3.6.1.11, 3.6.1.40). Catalysed by exopolyphosphatase / guanosine-5'-triphosphate,3'-diphosphate pyrophosphatase: AL518_03925, AL518_10725.
  Guanosine 3',5'-bis(diphosphate) <=> GDP. Guanosine 3',5'-bis(diphosphate) + H2O <=> GDP + Diphosphate (R00336, EC 3.1.7.2). Catalysed by GTP diphosphokinase / guanosine-3',5'-bis(diphosphate) 3'-diphosphatase: AL518_04465.
  GTP => 3',5'-Cyclic GMP. GTP <=> 3',5'-Cyclic GMP + Diphosphate (R00434, EC 4.6.1.1). Catalysed by adenylate cyclase, class 1: AL518_03805; adenylate cyclase, class 2: AL518_05465.
  3',5'-Cyclic GMP => GMP. 3',5'-Cyclic GMP + H2O <=> GMP (R01234, EC 3.1.4.17). Catalysed by 3',5'-cyclic-nucleotide phosphodiesterase: AL518_18890.
  GTP => dGTP. GTP + Formate <=> dGTP + CO2 + H2O (R11633, EC 1.1.98.6). Catalysed by ribonucleoside-triphosphate reductase (formate): AL518_01805.
  ITP => IDP. ITP + H2O <=> IDP + Orthophosphate (R00719, EC 3.6.1.73). Catalysed by inosine/xanthosine triphosphatase: yjjX (AL518_07885).
  IDP <=> ITP. ATP + IDP <=> ADP + ITP (R00722, EC 2.7.4.6). Catalysed by nucleoside-diphosphate kinase: AL518_00230.
  ITP => IMP. ITP + H2O <=> IMP + Diphosphate (R00720, EC 3.6.1.66). Catalysed by XTP/dITP diphosphohydrolase: rdgB; nucleoside triphosphate diphosphatase: AL518_19595.
  ADP-ribose => D-Ribose 5-phosphate. ADP-ribose + H2O <=> AMP + D-Ribose 5-phosphate (R01054, EC 3.6.1.13, 3.6.1.-). Catalysed by ADP-ribose diphosphatase: AL518_03195; ADP compounds hydrolase: AL518_05945.
  alpha-D-Ribose 1-phosphate <=> D-Ribose 5-phosphate (R01057, EC 5.4.2.2, 5.4.2.7). Catalysed by phosphoglucomutase: AL518_18950; phosphopentomutase: deoB (AL518_01395).
  XTP => Xanthosine 5'-phosphate. XTP + H2O <=> Xanthosine 5'-phosphate + Diphosphate (R02720, EC 3.6.1.66). Catalysed by XTP/dITP diphosphohydrolase: rdgB.
  dIDP <=> dITP. ATP + dIDP <=> ADP + dITP (R03530, EC 2.7.4.6). Catalysed by nucleoside-diphosphate kinase: AL518_00230.
  dITP => 2'-Deoxyinosine 5'-phosphate. dITP + H2O <=> 2'-Deoxyinosine 5'-phosphate + Diphosphate (R03531, EC 3.6.1.66). Catalysed by XTP/dITP diphosphohydrolase: rdgB.
  2',3'-Cyclic AMP => 3'-AMP. 2',3'-Cyclic AMP + H2O <=> 3'-AMP (R03537, EC 3.1.4.16). Catalysed by 2',3'-cyclic-nucleotide 2'-phosphodiesterase / 3'-nucleotidase: cpdB (AL518_02160).
  3'-AMP => Adenosine. 3'-AMP + H2O <=> Adenosine + Orthophosphate (R01562, EC 3.1.3.6). Catalysed by 2',3'-cyclic-nucleotide 2'-phosphodiesterase / 3'-nucleotidase: cpdB; 5'/3'-nucleotidase: AL518_00775.
  2',3'-Cyclic GMP => Guanosine 3'-phosphate. 2',3'-Cyclic GMP + H2O <=> Guanosine 3'-phosphate (R05135, EC 3.1.4.16). Catalysed by 2',3'-cyclic-nucleotide 2'-phosphodiesterase / 3'-nucleotidase: cpdB.
  Guanosine 3'-phosphate => Guanosine. Guanosine 3'-phosphate + H2O <=> Guanosine + Orthophosphate (R02148, EC 3.1.3.6). Catalysed by 2',3'-cyclic-nucleotide 2'-phosphodiesterase / 3'-nucleotidase: cpdB; 5'/3'-nucleotidase: AL518_00775.
  Sulfate => Adenylyl sulfate. ATP + Sulfate <=> Diphosphate + Adenylyl sulfate (R00529, EC 2.7.7.4). Catalysed by sulfate adenylyltransferase subunit 1: AL518_08755; sulfate adenylyltransferase subunit 2: AL518_08750.
  Adenylyl sulfate => 3'-Phosphoadenylyl sulfate. ATP + Adenylyl sulfate <=> ADP + 3'-Phosphoadenylyl sulfate (R00509, EC 2.7.1.25). Catalysed by adenylylsulfate kinase: cysC (AL518_08760).

The pathway described above: Purine metabolism - Hafnia paralvei
KEGG pathway hpar00230
Class: Metabolism > Nucleotide metabolism

Modules complete in this genome:
  De novo purine biosynthesis, PRPP + glutamine => IMP (M00048)
  Adenine ribonucleotide biosynthesis, IMP => ADP,ATP (M00049)
  Guanine ribonucleotide biosynthesis, IMP => GDP,GTP (M00050)
  Deoxyribonucleotide biosynthesis, ADP/GDP/CDP/UDP => dATP/dGTP/dCTP/dUTP (M00053)
  PRPP biosynthesis, ribose-5P => PRPP (M00005)
